Pathway: beta-Alanine metabolism - Polynucleobacter wuianus
KEGG pathway pwu00410
Organism: Polynucleobacter wuianus (Prokaryotes > Bacteria > Betaproteobacteria > Polynucleobacter)
Projected from a reference pathway through KEGG orthologs, so not all of it need apply to this organism.
Class: Metabolism > Metabolism of other amino acids

[Reactions]
  Propenoyl-CoA <=> 3-Hydroxypropionyl-CoA. 3-Hydroxypropionyl-CoA <=> Propenoyl-CoA + H2O (R03045, EC 4.2.1.17). Catalysed by enoyl-CoA hydratase: A8O14_00835.
  3-Oxopropanoate => Acetyl-CoA. 3-Oxopropanoate + CoA + NAD+ <=> Acetyl-CoA + CO2 + NADH + H+ (R00705, EC 1.2.1.18, 1.2.1.27). Catalysed by malonate-semialdehyde dehydrogenase (acetylating) / methylmalonate-semialdehyde dehydrogenase: A8O14_04815.
  3-Oxopropanoate => Acetyl-CoA. 3-Oxopropanoate + CoA + NADP+ <=> Acetyl-CoA + CO2 + NADPH + H+ (R00706, EC 1.2.1.18). Catalysed by malonate-semialdehyde dehydrogenase (acetylating) / methylmalonate-semialdehyde dehydrogenase: A8O14_04815.
  3-Oxopropanoate <=> beta-Alanine. L-Alanine + 3-Oxopropanoate <=> Pyruvate + beta-Alanine (R00907, EC 2.6.1.18). Catalysed by beta-alanine--pyruvate transaminase: A8O14_06545.
  beta-Alanine => Pantothenate. ATP + (R)-Pantoate + beta-Alanine <=> AMP + Diphosphate + Pantothenate (R02473, EC 6.3.2.1). Catalysed by pantoate--beta-alanine ligase: A8O14_07230.
  Malonyl-CoA => Acetyl-CoA. Malonyl-CoA <=> Acetyl-CoA + CO2 (R00233, EC 4.1.1.9). Catalysed by malonyl-CoA decarboxylase: A8O14_07305.
